# Cytoskeleton organisation > plastid movement > WEB1-PMI2 actin filament reorganisation complex

Organism: Lonicera japonica
Source: MapMan bin assignment (PLAZA 5.0)

Cytoskeleton organisation > plastid movement > WEB1-PMI2 actin filament reorganisation complex > component WEB1 (2):
- Lj4A773T45
- Lj4A55G38

Cytoskeleton organisation > plastid movement > WEB1-PMI2 actin filament reorganisation complex > component PMI2 (2):
Lj2C439T5 Lj4P184T26

Identifier: 20.5.7
Parent bin: Cytoskeleton organisation > plastid movement
Child terms with annotated genes: Cytoskeleton organisation > plastid movement > WEB1-PMI2 actin filament reorganisation complex > component WEB1 (2); Cytoskeleton organisation > plastid movement > WEB1-PMI2 actin filament reorganisation complex > component PMI2 (2)
